5-phospho-alpha-D-ribose 1-diphosphate biosynthesis in Sphingomonas crocodyli

Class: Metabolic intermediate biosynthesis. Proteins placed by automatic annotation (unreviewed entries).

Sub-pathway: 5-phospho-alpha-D-ribose 1-diphosphate from D-ribose 5-phosphate (route I)
Step 1 of 1: ribose-phosphate diphosphokinase (EC 2.7.6.1). Genes: prs (EOD43_02400, A0A437M539)
  D-ribose 5-phosphate + ATP = 5-phospho-alpha-D-ribose 1-diphosphate + AMP + H(+) [RHEA:15609]
